Organism: Oropetium thomaeum
Source: MapMan bin assignment (PLAZA 5.0)

Subgroup 1 (7):
Ot_Chr10_gn30263, Ot_Chr2_gn32585, Ot_Chr6_gn36971, Ot_Chr6_gn37173, Ot_Chr9_g20336, Ot_Chr9_gn39394, Ot_Un1_g16393

Subgroup 2 (3):
Ot_Chr4_g19702 Ot_Chr4_gn35526 Ot_Chr9_g02457

Subgroup 3 (1):
Ot_Chr3_g19526

MapMan bin: Protein homeostasis > protein quality control > Hsp90 chaperone system
Identifier: 19.1.6
Parent bin: Protein homeostasis > protein quality control
Child terms with annotated genes: Protein homeostasis > protein quality control > Hsp90 chaperone system > chaperone (Hsp90) (7); Protein homeostasis > protein quality control > Hsp90 chaperone system > Hsp90-co-chaperone (P23) (3); Protein homeostasis > protein quality control > Hsp90 chaperone system > Hsp90-co-chaperone (SGT1) (1)
